MapMan bin: Vesicle trafficking > post-Golgi trafficking > clathrin coated vesicle (CCV) machinery > CCV accessory factor activities > adaptor protein (ECA1/2)
Species: Avicennia marina
Database: MapMan bin assignment (PLAZA 5.0)
Identifier: 22.3.1.8.2
Parent bin: Vesicle trafficking > post-Golgi trafficking > clathrin coated vesicle (CCV) machinery > CCV accessory factor activities

Genes assigned to this bin (5):
MSTRG.5253 MSTRG.13606 MSTRG.16560 MSTRG.2150 MSTRG.26543
